A KEGG organism pathway
Organism: Methanofollis formosanus (Prokaryotes > Archaea > Methanobacteriota > Methanofollis)
Derived from the reference map by orthology, which does not show that the pathway is active here.
Only part of this genome's gene assignments is listed here.

Genes
- E2N92_07240: translation initiation factor IF-2 subunit gamma [K03242]
- dnaK (E2N92_00125): molecular chaperone DnaK [K04043]
- dnaK (E2N92_05350): molecular chaperone DnaK [K04043]
- E2N92_08820: thermosome subunit [K04077; EC 5.6.1.7]
- E2N92_09185: thermosome subunit [K04077; EC 5.6.1.7]

Name of this pathway: Integrated stress response (ISR) signaling pathway - Methanofollis formosanus
KEGG pathway mfk04156
Class: Cellular Processes > Cell growth and death
